# Nucleotide excision repair - Polaromonas naphthalenivorans
KEGG pathway pna03420
Organism: Polaromonas naphthalenivorans (Prokaryotes > Bacteria > Betaproteobacteria > Polaromonas)
Genes are placed on KEGG's reference pathway by orthology. The organism may not use every step.
Class: Genetic Information Processing > Replication and repair

Nucleotide excision repair (NER) is a mechanism to recognize and repair bulky DNA damage caused by compounds, environmental carcinogens, and exposure to UV-light. In humans hereditary defects in the NER pathway are linked to at least three diseases: xeroderma pigmentosum (XP), Cockayne syndrome (CS), and trichothiodystrophy (TTD). The repair of damaged DNA involves at least 30 polypeptides within two different sub-pathways of NER known as transcription-coupled repair (TCR-NER) and global genome repair (GGR-NER). TCR refers to the expedited repair of lesions located in the actively transcribed strand of genes by RNA polymerase II (RNAP II). In GGR-NER the first step of damage recognition involves XPC-hHR23B complex together with XPE complex (in prokaryotes, uvrAB complex). The following steps of GGR-NER and TCR-NER are similar.

Genes:
- Pnap_2550: transcription-repair coupling factor [K03723; EC 5.6.2.4]
- Pnap_0488: UvrA family protein [K03701]
- Pnap_3827: Excinuclease ABC subunit A [K03701]
- Pnap_4737: excinuclease ABC, A subunit [K03701]
- Pnap_1563: Excinuclease ABC subunit B [K03702]
- Pnap_1627: Excinuclease ABC subunit C [K03703]
- Pnap_0995: conserved hypothetical protein [K03657; EC 5.6.2.4]
- Pnap_1474: ATP-dependent DNA helicase UvrD [K03657; EC 5.6.2.4]
- Pnap_4315: UvrD/REP helicase [K03657; EC 5.6.2.4]
- Pnap_4906: pathogenesis-related protein [K03657; EC 5.6.2.4]
- Pnap_1478: DNA polymerase I [K02335; EC 2.7.7.7]
- Pnap_1816: DNA ligase, NAD-dependent [K01972; EC 6.5.1.2]
- Pnap_0984: DEAD_2 domain protein [K10844; EC 5.6.2.3]
